MapMan bin: Protein modification > phosphorylation > CMGC protein kinase superfamily > CDK protein kinase families > protein kinase (CDKG)
Species: Cucumis sativus
Database: MapMan bin assignment (MapMan store resource 536)
Identifier: 18.4.3.1.7
Parent bin: Protein modification > phosphorylation > CMGC protein kinase superfamily > CDK protein kinase families

Genes assigned to this bin (2):
- csav3_2g025350
- csav3_5g030480
